MapMan bin: Carbohydrate metabolism > nucleotide sugar biosynthesis > GDP-L-fucose biosynthesis > salvage biosynthesis
Species: Schrenkiella parvula
Database: MapMan bin assignment (PLAZA 5.0)
Identifier: 3.13.2.2
Parent bin: Carbohydrate metabolism > nucleotide sugar biosynthesis > GDP-L-fucose biosynthesis
Child terms with annotated genes: Carbohydrate metabolism > nucleotide sugar biosynthesis > GDP-L-fucose biosynthesis > salvage biosynthesis > bifunctional L-fucokinase and GDP-L-fucose pyrophosphorylase (1)

Carbohydrate metabolism > nucleotide sugar biosynthesis > GDP-L-fucose biosynthesis > salvage biosynthesis > bifunctional L-fucokinase and GDP-L-fucose pyrophosphorylase (1):
- Sp1g01070
